RNA processing > pre-mRNA splicing > spliceosome-associated non-snRNP factor activities
Digitaria exilis, MapMan bin assignment (PLAZA 5.0)

Identifier: 16.2.6
Parent bin: RNA processing > pre-mRNA splicing
Child terms with annotated genes: RNA processing > pre-mRNA splicing > spliceosome-associated non-snRNP factor activities > splicing factor (SR30/34) (6); RNA processing > pre-mRNA splicing > spliceosome-associated non-snRNP factor activities > SMU splicing factor complex (6); RNA processing > pre-mRNA splicing > spliceosome-associated non-snRNP factor activities > splicing factor (SCL28/30/33) (8); RNA processing > pre-mRNA splicing > spliceosome-associated non-snRNP factor activities > splicing factor (RS31/40/41) (6); RNA processing > pre-mRNA splicing > spliceosome-associated non-snRNP factor activities > splicing factor (RSZ21/22) (3); RNA processing > pre-mRNA splicing > spliceosome-associated non-snRNP factor activities > splicing factor (RSZ32/33) (3); RNA processing > pre-mRNA splicing > spliceosome-associated non-snRNP factor activities > splicing factor (NSR) (6); RNA processing > pre-mRNA splicing > spliceosome-associated non-snRNP factor activities > splicing factor (PTB) (4); RNA processing > pre-mRNA splicing > spliceosome-associated non-snRNP factor activities > splicing regulatory kinase (PRP4K) (4); RNA processing > pre-mRNA splicing > spliceosome-associated non-snRNP factor activities > splicing factor (SLU7) (4)

RNA processing > pre-mRNA splicing > spliceosome-associated non-snRNP factor activities > splicing factor (SR30/34) (6):
Dexi5B01G0014830, Dexi3A01G0026180, Dexi9A01G0036150, Dexi5A01G0014640, Dexi3B01G0026880, Dexi9B01G0034840

RNA processing > pre-mRNA splicing > spliceosome-associated non-snRNP factor activities > SMU splicing factor complex (6):
- Dexi3A01G0002600
- Dexi3B01G0002680
- Dexi5A01G0014770
- Dexi5B01G0014940
- Dexi8A01G0002780
- Dexi8B01G0002450

RNA processing > pre-mRNA splicing > spliceosome-associated non-snRNP factor activities > splicing factor (SCL28/30/33) (8):
- Dexi2B01G0032990
- Dexi3A01G0033250
- Dexi3B01G0034700
- Dexi8A01G0018310
- Dexi9A01G0034810
- Dexi9B01G0033120
- Dexi9B01G0033560
- DexiUA01G0010980

RNA processing > pre-mRNA splicing > spliceosome-associated non-snRNP factor activities > splicing factor (RS31/40/41) (6):
Dexi1B01G0002020, Dexi9A01G0049200, Dexi1A01G0001950, Dexi9B01G0048640, Dexi7B01G0001160, DexiUA01G0020350

RNA processing > pre-mRNA splicing > spliceosome-associated non-snRNP factor activities > splicing factor (RSZ21/22) (3):
Dexi1A01G0029770, Dexi1B01G0028620, Dexi4A01G0006550

RNA processing > pre-mRNA splicing > spliceosome-associated non-snRNP factor activities > splicing factor (RSZ32/33) (3):
Dexi3B01G0009490, Dexi5A01G0004910, Dexi5B01G0006330

RNA processing > pre-mRNA splicing > spliceosome-associated non-snRNP factor activities > splicing factor (NSR) (6):
Dexi2B01G0022520, Dexi4A01G0001570, Dexi4A01G0003380, Dexi4B01G0001700, Dexi4B01G0003590, Dexi6A01G0020410

RNA processing > pre-mRNA splicing > spliceosome-associated non-snRNP factor activities > splicing factor (PTB) (4):
Dexi5A01G0020550, Dexi9A01G0034230, Dexi5B01G0020660, Dexi9B01G0033010

RNA processing > pre-mRNA splicing > spliceosome-associated non-snRNP factor activities > splicing regulatory kinase (PRP4K) (4):
Dexi3B01G0038650, Dexi9A01G0011570, Dexi3A01G0036800, Dexi9B01G0011170

RNA processing > pre-mRNA splicing > spliceosome-associated non-snRNP factor activities > splicing factor (SLU7) (4):
Dexi4A01G0015470, Dexi4B01G0015390, Dexi6A01G0002430, Dexi6B01G0002350
